Valine, leucine and isoleucine degradation in Roseibacterium elongatum DSM 19469 DFL 43
Subsystem of EMBL GEMs Roseibacterium elongatum DSM 19469 DFL 43, a genome-scale metabolic model of Roseibacterium elongatum DSM 19469 DFL 43. It holds 3 reactions and 2 genes.
The model file names no subsystems; reactions are grouped by the subsystem or pathway that their identifiers have in BiGG, VMH, KEGG or MetaCyc, so a group may be only a fragment of its pathway.

1. 2 Methylprop 2 enoyl CoA  2 Methylbut 2 enoyl CoA, EC 4.2.1.17
   H2O + Trans-2-Methylbut-2-enoyl-CoA <=> (S)-3-Hydroxy-2-methylbutyryl-CoA  (cytosol)
   Genes: WP_025310685.1

2. 3 hydroxyacyl CoA dehydrogenase  2 Methylacetoacetyl CoA, EC 1.1.1.35
   NAD+ + (S)-3-Hydroxy-2-methylbutyryl-CoA <=> H+ + NADH + 2-Methyl-3-acetoacetyl-CoA  (cytosol)

3. 2-Methylacetyl-CoA thiolase, EC 2.3.1.9
   CoA + 2-Methyl-3-acetoacetyl-CoA => Acetyl-CoA + Propanoyl-CoA  (cytosol)
   Genes: WP_025311267.1

Genes: WP_025310685.1, WP_025311267.1